Riboflavin biosynthesis in Mycobacterium paraseoulense

Class: Cofactor biosynthesis. Proteins placed by automatic annotation (unreviewed entries).

Sub-pathway: 2-hydroxy-3-oxobutyl phosphate from D-ribulose 5-phosphate
Step 1 of 1: 3,4-dihydroxy-2-butanone-4-phosphate synthase (EC 4.1.99.12). Genes: BST39_07445 (A0A1X0ID41)
  D-ribulose 5-phosphate = (2S)-2-hydroxy-3-oxobutyl phosphate + formate + H(+) [RHEA:18457]
Step 1 of 1: 3,4-dihydroxy-2-butanone-4-phosphate synthase (EC 4.1.99.12); GTP cyclohydrolase II (EC 3.5.4.25). Genes: ribBA (BST39_21675, A0A1X0I6G7)
  D-ribulose 5-phosphate = (2S)-2-hydroxy-3-oxobutyl phosphate + formate + H(+) [RHEA:18457]
  GTP + 4 H2O = 2,5-diamino-6-hydroxy-4-(5-phosphoribosylamino)-pyrimidine + formate + 2 phosphate + 3 H(+) [RHEA:23704]

Sub-pathway: 5-amino-6-(D-ribitylamino)uracil from GTP
Step 2 of 4: diaminohydroxyphosphoribosylaminopyrimidine deaminase (EC 3.5.4.26); 5-amino-6-(5-phosphoribosylamino)uracil reductase (EC 1.1.1.193). Genes: BST39_21645 (A0A1X0I5L5)
  2,5-diamino-6-hydroxy-4-(5-phosphoribosylamino)-pyrimidine + H2O + H(+) = 5-amino-6-(5-phospho-D-ribosylamino)uracil + NH4(+) [RHEA:21868]
  5-amino-6-(5-phospho-D-ribitylamino)uracil + NADP(+) = 5-amino-6-(5-phospho-D-ribosylamino)uracil + NADPH + H(+) [RHEA:17845]

Sub-pathway: riboflavin from 2-hydroxy-3-oxobutyl phosphate and 5-amino-6-(D-ribitylamino)uracil
Step 1 of 2: 6,7-dimethyl-8-ribityllumazine synthase (EC 2.5.1.78). Genes: ribH (BST39_21680, A0A1X0I6P9)
  (2S)-2-hydroxy-3-oxobutyl phosphate + 5-amino-6-(D-ribitylamino)uracil = 6,7-dimethyl-8-(1-D-ribityl)lumazine + phosphate + 2 H2O + H(+) [RHEA:26152]
